Pathway: Glycolysis / Gluconeogenesis - Sphaerotilus sulfidivorans
KEGG pathway snn00010
Organism: Sphaerotilus sulfidivorans (Prokaryotes > Bacteria > Betaproteobacteria > Sphaerotilus)
Derived from the reference map by orthology, which does not show that the pathway is active here.
Class: Metabolism > Carbohydrate metabolism

Glycolysis (Embden-Meyerhof pathway), glucose => pyruvate (module M00001, complete in this genome):
1. alpha-D-Glucose => alpha-D-Glucose 6-phosphate. ATP + alpha-D-Glucose <=> ADP + alpha-D-Glucose 6-phosphate (R01786, EC 2.7.1.2). Catalysed by glucokinase: EWH46_10160.
2. alpha-D-Glucose 6-phosphate <=> D-Fructose 6-phosphate (R13199, EC 5.3.1.9). Catalysed by glucose-6-phosphate isomerase: EWH46_13685.
3. D-Fructose 6-phosphate => D-Fructose 1,6-bisphosphate. ATP + D-Fructose 6-phosphate <=> ADP + D-Fructose 1,6-bisphosphate (R00756, EC 2.7.1.11). Catalysed by ATP-dependent phosphofructokinase / diphosphate-dependent phosphofructokinase: EWH46_01455.
4. D-Fructose 1,6-bisphosphate <=> Glycerone phosphate + D-Glyceraldehyde 3-phosphate (R01068, EC 4.1.2.13). Catalysed by fructose-bisphosphate aldolase, class II: EWH46_15275, EWH46_16775.
5. Glycerone phosphate <=> D-Glyceraldehyde 3-phosphate. D-Glyceraldehyde 3-phosphate <=> Glycerone phosphate (R01015, EC 5.3.1.1). Catalysed by triosephosphate isomerase (TIM): EWH46_10895.
6. D-Glyceraldehyde 3-phosphate <=> 3-Phospho-D-glyceroyl phosphate. D-Glyceraldehyde 3-phosphate + Orthophosphate + NAD+ <=> 3-Phospho-D-glyceroyl phosphate + NADH + H+ (R01061, EC 1.2.1.12). Catalysed by glyceraldehyde 3-phosphate dehydrogenase (phosphorylating): gap (EWH46_15860).
7. 3-Phospho-D-glyceroyl phosphate <=> 3-Phospho-D-glycerate. ATP + 3-Phospho-D-glycerate <=> ADP + 3-Phospho-D-glyceroyl phosphate (R01512, EC 2.7.2.3). Catalysed by phosphoglycerate kinase: EWH46_16790.
8. 3-Phospho-D-glycerate <=> 2-Phospho-D-glycerate. 2-Phospho-D-glycerate <=> 3-Phospho-D-glycerate (R01518, EC 5.4.2.11). Catalysed by 2,3-bisphosphoglycerate-dependent phosphoglycerate mutase: EWH46_02350; 2,3-bisphosphoglycerate-dependent phosphoglycerate mutase: EWH46_15190, EWH46_01610.
9. 2-Phospho-D-glycerate <=> Phosphoenolpyruvate. 2-Phospho-D-glycerate <=> Phosphoenolpyruvate + H2O (R00658, EC 4.2.1.11). Catalysed by enolase 1/2/3: EWH46_03805.
10. Phosphoenolpyruvate => Pyruvate. ATP + Pyruvate <=> ADP + Phosphoenolpyruvate (R00200, EC 2.7.1.40). Catalysed by pyruvate kinase: EWH46_15040, pyk (EWH46_16780).

Gluconeogenesis, oxaloacetate => fructose-6P (module M00003, complete in this genome):
1. Oxaloacetate => Phosphoenolpyruvate. GTP + Oxaloacetate <=> GDP + Phosphoenolpyruvate + CO2 (R00431, EC 4.1.1.32). Catalysed by phosphoenolpyruvate carboxykinase (GTP): EWH46_15580. Alternatively: ITP + Oxaloacetate <=> IDP + Phosphoenolpyruvate + CO2 (R00726, EC 4.1.1.32). Catalysed by phosphoenolpyruvate carboxykinase (GTP): EWH46_15580.
2. Phosphoenolpyruvate <=> 2-Phospho-D-glycerate. Reaction R00658 (EWH46_03805), as in step 9 of module M00001.
3. 2-Phospho-D-glycerate <=> 3-Phospho-D-glycerate. Reaction R01518 (EWH46_02350, EWH46_15190, EWH46_01610), as in step 8 of module M00001.
4. 3-Phospho-D-glycerate <=> 3-Phospho-D-glyceroyl phosphate. Reaction R01512 (EWH46_16790), as in step 7 of module M00001.
5. 3-Phospho-D-glyceroyl phosphate <=> D-Glyceraldehyde 3-phosphate. Reaction R01061 (gap), as in step 6 of module M00001.
6. D-Glyceraldehyde 3-phosphate <=> Glycerone phosphate. Reaction R01015 (EWH46_10895), as in step 5 of module M00001.
7. Glycerone phosphate + D-Glyceraldehyde 3-phosphate <=> D-Fructose 1,6-bisphosphate. Reaction R01068 (EWH46_15275, EWH46_16775), as in step 4 of module M00001.
8. D-Fructose 1,6-bisphosphate => D-Fructose 6-phosphate. D-Fructose 1,6-bisphosphate + H2O <=> D-Fructose 6-phosphate + Orthophosphate (R00762, EC 3.1.3.11). Catalysed by fructose-1,6-bisphosphatase I / sedoheptulose-1,7-bisphosphatase: EWH46_15300; fructose-1,6-bisphosphatase I: EWH46_11950.

Pyruvate oxidation, pyruvate => acetyl-CoA (module M00307, complete in this genome):
1. Pyruvate + Thiamin diphosphate => 2-(alpha-Hydroxyethyl)thiamine diphosphate. Pyruvate + Thiamin diphosphate <=> 2-(alpha-Hydroxyethyl)thiamine diphosphate + CO2 (R00014, EC 1.2.4.1). Catalysed by pyruvate dehydrogenase E1 component: aceE (EWH46_11715).
2. 2-(alpha-Hydroxyethyl)thiamine diphosphate + Enzyme N6-(lipoyl)lysine <=> [Dihydrolipoyllysine-residue acetyltransferase] S-acetyldihydrolipoyllysine + Thiamin diphosphate (R03270, EC 1.2.4.1). Catalysed by pyruvate dehydrogenase E1 component: aceE.
3. [Dihydrolipoyllysine-residue acetyltransferase] S-acetyldihydrolipoyllysine <=> Acetyl-CoA + Enzyme N6-(dihydrolipoyl)lysine. Acetyl-CoA + Enzyme N6-(dihydrolipoyl)lysine <=> CoA + [Dihydrolipoyllysine-residue acetyltransferase] S-acetyldihydrolipoyllysine (R02569, EC 2.3.1.12). Catalysed by pyruvate dehydrogenase E2 component (dihydrolipoyllysine-residue acetyltransferase): aceF (EWH46_11710).
* Alternative to steps 1-3: Pyruvate => Acetyl-CoA. Pyruvate + CoA + NAD+ <=> Acetyl-CoA + CO2 + NADH + H+ (R00209, EC 1.2.1.104). Catalysed by pyruvate dehydrogenase E1 component: aceE; dihydrolipoyl dehydrogenase: lpdA (EWH46_06700), lpdA (EWH46_11705); pyruvate dehydrogenase E2 component (dihydrolipoyllysine-residue acetyltransferase): aceF.
4. Enzyme N6-(dihydrolipoyl)lysine <=> Enzyme N6-(lipoyl)lysine. Enzyme N6-(dihydrolipoyl)lysine + NAD+ <=> Enzyme N6-(lipoyl)lysine + NADH + H+ (R07618, EC 1.8.1.4). Catalysed by dihydrolipoyl dehydrogenase: lpdA.

Further reactions:
* alpha-D-Glucose <=> beta-D-Glucose (R01602, EC 5.1.3.3). Catalysed by aldose 1-epimerase: EWH46_07320.
* beta-D-Glucose => beta-D-Glucose 6-phosphate. ATP + beta-D-Glucose <=> ADP + beta-D-Glucose 6-phosphate (R01600, EC 2.7.1.2). Catalysed by glucokinase: EWH46_10160.
* alpha-D-Glucose 6-phosphate <=> beta-D-Glucose 6-phosphate (R02739, EC 5.1.3.15, 5.3.1.9). Catalysed by glucose-6-phosphate 1-epimerase: EWH46_01515; glucose-6-phosphate isomerase: EWH46_13685.
* alpha-D-Glucose 6-phosphate <=> beta-D-Fructose 6-phosphate (R02740, EC 5.3.1.9). Catalysed by glucose-6-phosphate isomerase: EWH46_13685.
* D-Fructose 6-phosphate <=> D-Fructose 1,6-bisphosphate. Diphosphate + D-Fructose 6-phosphate <=> Orthophosphate + D-Fructose 1,6-bisphosphate (R00764, EC 2.7.1.90). Catalysed by ATP-dependent phosphofructokinase / diphosphate-dependent phosphofructokinase: EWH46_01455.
* Pyruvate <=> Phosphoenolpyruvate. ATP + Pyruvate + H2O <=> AMP + Phosphoenolpyruvate + Orthophosphate (R00199, EC 2.7.9.2). Catalysed by pyruvate, water dikinase: EWH46_06950.
* Acetate => Acetyl-CoA. ATP + Acetate + CoA <=> AMP + Diphosphate + Acetyl-CoA (R00235, EC 6.2.1.1). Catalysed by acetyl-CoA synthetase: acs (EWH46_10945).
* Acetaldehyde <=> Acetate. Acetaldehyde + NADP+ + H2O <=> Acetate + NADPH + H+ (R00711, EC 1.2.1.-). Catalysed by aldehyde dehydrogenase: EWH46_08500.
* Ethanol <=> Acetaldehyde. Ethanol + NAD+ <=> Acetaldehyde + NADH + H+ (R00754, EC 1.1.1.1). Catalysed by S-(hydroxymethyl)glutathione dehydrogenase / alcohol dehydrogenase: EWH46_19225.
* D-Glucose 1-phosphate <=> alpha-D-Glucose 6-phosphate (R00959, EC 5.4.2.2). Catalysed by phosphoglucomutase: EWH46_08590.
* Ethanol <=> Acetaldehyde. Ethanol + 2 Ferricytochrome c <=> 2 Ferrocytochrome c + Acetaldehyde + 2 H+ (R05198, EC 1.1.2.8). Catalysed by alcohol dehydrogenase (cytochrome c): EWH46_05495.

Modules complete in this genome:
* Glycolysis, core module involving three-carbon compounds (M00002)
* Gluconeogenesis, oxaloacetate => fructose-6P (M00003)
* Glycolysis (Embden-Meyerhof pathway), glucose => pyruvate (M00001)
* Pyruvate oxidation, pyruvate => acetyl-CoA (M00307)
